Organism: Helianthus annuus
Source: MapMan bin assignment (PLAZA 5.0)

Threonine reactive imine intermediate deaminase (2):
HanXRQChr05g0159361, HanXRQChr03g0076521

Methionine gamma-lyase (2):
HanXRQChr06g0166781, HanXRQChr17g0534241

Acetolactate synthase complex (5):
HanXRQChr02g0034691, HanXRQChr07g0194661, HanXRQChr08g0217971, HanXRQChr09g0269591, HanXRQChr09g0273191

Reductoisomerase (4):
HanXRQChr17g0541211, HanXRQChr06g0171391, HanXRQChr16g0526211, HanXRQChr08g0218111

Dehydratase (3):
HanXRQChr14g0435331, HanXRQChr14g0435341, HanXRQChr02g0059571

Aminotransferase (5):
HanXRQChr08g0226411, HanXRQChr13g0390511, HanXRQChr13g0390911, HanXRQChr07g0190981, HanXRQChr08g0226391

MapMan bin: Amino acid metabolism > biosynthesis > aspartate family > aspartate-derived amino acids > isoleucine
Identifier: 4.1.2.2.8
Parent bin: Amino acid metabolism > biosynthesis > aspartate family > aspartate-derived amino acids
Child terms with annotated genes: Amino acid metabolism > biosynthesis > aspartate family > aspartate-derived amino acids > isoleucine > threonine reactive imine intermediate deaminase (RidA) (2); Amino acid metabolism > biosynthesis > aspartate family > aspartate-derived amino acids > isoleucine > methionine gamma-lyase (2); Amino acid metabolism > biosynthesis > aspartate family > aspartate-derived amino acids > isoleucine > acetolactate synthase complex (5); Amino acid metabolism > biosynthesis > aspartate family > aspartate-derived amino acids > isoleucine > ketol-acid reductoisomerase (4); Amino acid metabolism > biosynthesis > aspartate family > aspartate-derived amino acids > isoleucine > dihydroxy-acid dehydratase (3); Amino acid metabolism > biosynthesis > aspartate family > aspartate-derived amino acids > isoleucine > valine/leucine/isoleucine aminotransferase (5)
